umbelliferone biosynthesis

Organism: Quercus suber
Source: CorkoakCyc enzyme list, placed on PMN pathways by enzyme name (computationally predicted pathway/genome database)

Identifier: PWY-6982
Pathway class: Coumarins Biosynthesis
Linked pathways: 4-coumarate -> phenylpropanoid biosynthesis, initial reactions
Evidence in the reference record: computational

Summary (from the reference record of this pathway):
Umbelliferone is a coumarin found in all higher plants and an important intermediate in the synthesis of more complex derivatives, such as poly-hydroxylated/methoxylated/prenylated coumarins, furanocoumarins and pyranocoumarins. Early tracer experiments performed with Anthoxanthum nitens (vanilla grass) and Melilotus officinalis [PMID 13805037] and with Lavandula angustifolia (lavender) [PMID 13873722] showed that cinnamate is incorporated into coumarin and 7-hydroxycoumarins and that para-hydroxylation was a prerequisite for ortho-hydroxylation. These observations lead to proposing that umbelliferone is formed after the ortho-hydroxylation of 4-coumarate that leads to synthesis of 2,4-dihydroxycinnamate, and that the latter is subsequently transformed into umbelliferone by the spontaneous closure of the lactone ring, which occurs under acidic or neutral conditions (reviewed in ). 4-coumaroyl 2'-hydroxylase, a 2-oxoglutarate-dependent dioxygenase enzyme that catalyzes this hydroxylation, was identified much later from the common rue, Ruta graveolens [PMID 22168819]. The purified enzyme could not accept 4-coumarate, but catalyzed the hydroxylation of the activated form 4-coumaroyl-CoA, producing 2,4-dihydroxycinnamate which undergoes spontaneous lactonization to form umbelliferone. The same enzyme can also hydroxylate 6'-hydroxyferuloyl-CoA, forming 6'-hydroxyferuloyl-CoA that lactonizes spontaneously to form scopoletin [PMID 22168819] (see scopoletin biosynthesis). and

Steps:
1. 4-coumarate + coenzyme A + ATP => (E)-4-coumaroyl-CoA + AMP + diphosphate (EC 6.2.1.12; 4-COUMARATE--COA-LIGASE-RXN)
   enzyme: 4-coumarate--CoA ligase, encoded by LOC112018125, LOC112020318, LOC112021558, LOC111992978, LOC112026275, LOC112031402, LOC111998884, LOC111985899, LOC112037673, LOC112014645, LOC112039569, LOC112001847
2. (E)-4-coumaroyl-CoA + 2-oxoglutarate + dioxygen => 2,4-dihydroxycinnamoyl-CoA + succinate + CO2 (EC 1.14.11; RXN-12963)
   enzyme: 4-coumaroyl 2-hydroxylase, encoded by LOC112007479, LOC112007503, LOC112032284, LOC111987312
3. 2,4-dihydroxycinnamoyl-CoA => umbelliferone + coenzyme A (RXN-12965; spontaneous)

Genes (16): LOC112018125, LOC112020318, LOC112021558, LOC111992978, LOC112026275, LOC112031402, LOC111998884, LOC111985899, LOC112037673, LOC112014645, LOC112039569, LOC112001847, LOC112007479, LOC112007503, LOC112032284, LOC111987312
